A KEGG organism pathway
Organism: Pongo abelii (Sumatran orangutan) (Eukaryotes > Animals > Mammals > Primates)
Derived from the reference map by orthology, which does not show that the pathway is active here.

[Reaction sequence 1]
Step 1: Palmitoyl-CoA => 3-Dehydrosphinganine. Palmitoyl-CoA + L-Serine <=> 3-Dehydrosphinganine + CoA + CO2 (R01281, EC 2.3.1.50). Catalysed by serine palmitoyltransferase: SPTLC1 (100173375), SPTLC3 (100438231), SPTLC2 (100446763), 112135138.
Step 2: 3-Dehydrosphinganine => Sphinganine. Sphinganine + NADP+ <=> 3-Dehydrosphinganine + NADPH + H+ (R02978, EC 1.1.1.102). Catalysed by 3-dehydrosphinganine reductase: KDSR (100438442).
Step 3: Sphinganine => Dihydroceramide. Acyl-CoA + Sphinganine <=> CoA + Dihydroceramide (R06517, EC 2.3.1.291, 2.3.1.297, 2.3.1.298, 2.3.1.299). Catalysed by sphingoid base N-stearoyltransferase: CERS1 (100447528); sphingoid base N-palmitoyltransferase: CERS6 (100452162), CERS5 (100454836); very-long-chain ceramide synthase: CERS2 (100174286), CERS4 (100437726); very-long-chain ceramide synthase / ultra-long-chain ceramide synthase: CERS3 (100451535).
Step 4: Dihydroceramide => N-Acylsphingosine. Dihydroceramide + 2 Ferrocytochrome b5 + Oxygen + 2 H+ <=> N-Acylsphingosine + 2 Ferricytochrome b5 + 2 H2O (R06519, EC 1.14.19.17). Catalysed by sphingolipid 4-desaturase/C4-monooxygenase: DEGS1 (100171788), DEGS2 (100444414).
Step 5: N-Acylsphingosine => Sphingosine. N-Acylsphingosine + H2O <=> Fatty acid + Sphingosine (R01494, EC 3.5.1.23). Catalysed by alkaline ceramidase: ACER1 (100437358), ACER2 (100444981), 100936259; acid ceramidase: ASAH1 (100171626); neutral ceramidase: 100437539.

[Reaction sequence 2]
Step 1: N-Acylsphingosine => Glucosylceramide. UDP-glucose + N-Acylsphingosine <=> UDP + Glucosylceramide (R01497, EC 2.4.1.80). Catalysed by ceramide glucosyltransferase: UGCG (100433924).
Step 2: Glucosylceramide => Lactosylceramide. Glucosylceramide + UDP-alpha-D-galactose <=> Lactosylceramide + UDP (R03354, EC 2.4.1.274). Catalysed by beta-1,4-galactosyltransferase 6: B4GALT6 (100455489); beta-1,4-galactosyltransferase 5: B4GALT5 (100441410).

[Reaction sequence 3]
Step 1: Sphingosine => Sphingosine 1-phosphate. Sphingosine + ATP <=> Sphingosine 1-phosphate + ADP (R01926, EC 2.7.1.91). Catalysed by sphingosine kinase: SPHK2 (100172513), SPHK1 (100433232).
Step 2: Sphingosine 1-phosphate => Ethanolamine phosphate. Sphingosine 1-phosphate <=> Ethanolamine phosphate + Hexadecenal (R06516, EC 4.1.2.27). Catalysed by sphinganine-1-phosphate aldolase: SGPL1 (100173995).

[Reaction sequence 4]
Step 1: N-Acylsphingosine => Galactosylceramide. UDP-alpha-D-galactose + N-Acylsphingosine <=> UDP + Galactosylceramide (R01500, EC 2.4.1.47). Catalysed by ceramide galactosyltransferase: UGT8 (100437492).
Step 2: Galactosylceramide => Sulfatide. 3'-Phosphoadenylyl sulfate + Galactosylceramide <=> Adenosine 3',5'-bisphosphate + Sulfatide (R04017, EC 2.8.2.11). Catalysed by galactosylceramide sulfotransferase: GAL3ST1 (100452559).
Step 3: New starting compound: 1-Alkyl-2-acylglycerol => Galactosyl-1-alkyl-2-acylglycerol. 1-Alkyl-2-acylglycerol + UDP-alpha-D-galactose <=> Galactosyl-1-alkyl-2-acylglycerol + UDP (R10804, EC 2.4.1.47). Catalysed by ceramide galactosyltransferase: UGT8.
Step 4: Galactosyl-1-alkyl-2-acylglycerol => Seminolipid. 3'-Phosphoadenylyl sulfate + Galactosyl-1-alkyl-2-acylglycerol <=> Adenosine 3',5'-bisphosphate + Seminolipid (R10805, EC 2.8.2.11). Catalysed by galactosylceramide sulfotransferase: GAL3ST1.

[Further reactions]
  Dihydroceramide => Sphinganine. Dihydroceramide + H2O <=> Fatty acid + Sphinganine (R06518, EC 3.5.1.23). Catalysed by dihydroceramidase: ACER3 (100439756); acid ceramidase: ASAH1; neutral ceramidase: 100437539.
  Sphinganine => Sphinganine 1-phosphate. ATP + Sphinganine <=> ADP + Sphinganine 1-phosphate (R02976, EC 2.7.1.91). Catalysed by sphingosine kinase: SPHK2, SPHK1.
  Sphinganine 1-phosphate => Ethanolamine phosphate. Sphinganine 1-phosphate <=> Ethanolamine phosphate + Hexadecanal (R02464, EC 4.1.2.27). Catalysed by sphinganine-1-phosphate aldolase: SGPL1.
  Sphinganine 1-phosphate => Sphinganine. Sphinganine 1-phosphate + H2O <=> Sphinganine + Orthophosphate (R06520, EC 3.1.3.4). Catalysed by phospholipid phosphatase: PLPP2 (100442989), PLPP1 (100448168), PLPP3 (100455097); sphingosine-1-phosphate phosphatase 1: SGPP1 (100458471); sphingosine-1-phosphate phosphotase 2: SGPP2 (100462316).
  Phytoceramide => Phytosphingosine. Phytoceramide + H2O <=> Fatty acid + Phytosphingosine (R06528, EC 3.5.1.23). Catalysed by acid ceramidase: ASAH1; neutral ceramidase: 100437539.
  N-Acylsphingosine => Ceramide 1-phosphate. ATP + N-Acylsphingosine <=> ADP + Ceramide 1-phosphate (R01495, EC 2.7.1.138). Catalysed by ceramide kinase: CERK (100458044).
  Ceramide 1-phosphate => N-Acylsphingosine. Ceramide 1-phosphate + H2O <=> N-Acylsphingosine + Orthophosphate (R06522, EC 3.1.3.4). Catalysed by phospholipid phosphatase: PLPP2, PLPP1, PLPP3; sphingosine-1-phosphate phosphatase 1: SGPP1; sphingosine-1-phosphate phosphotase 2: SGPP2.
  Galactosylceramide => N-Acylsphingosine. Galactosylceramide + H2O <=> D-Galactose + N-Acylsphingosine (R03617, EC 3.2.1.46). Catalysed by galactosylceramidase: GALC (100458475).
  Sphingomyelin => N-Acylsphingosine. Sphingomyelin + H2O <=> N-Acylsphingosine + Choline phosphate (R02541, EC 3.1.4.12). Catalysed by sphingomyelin phosphodiesterase: SMPD1 (100172518); sphingomyelin phosphodiesterase 2: SMPD2 (100455395); sphingomyelin phosphodiesterase 3: SMPD3 (100435456); sphingomyelin phosphodiesterase 4: SMPD4 (100174043), 100454066; ectonucleotide pyrophosphatase/phosphodiesterase family member 7: ENPP7 (100455485).
  N-Acylsphingosine <=> Sphingomyelin. N-Acylsphingosine + Phosphatidylcholine <=> Sphingomyelin + 1,2-Diacyl-sn-glycerol (R08969, EC 2.7.8.27). Catalysed by sphingomyelin synthase / ceramide phosphoethanolamine synthase / phosphatidylethanolamine phospholipase C: SGMS1 (100444992), SGMS2 (100446194).
  N-Acylsphingosine => Ceramide phosphoethanolamine. Phosphatidylethanolamine + N-Acylsphingosine <=> Ceramide phosphoethanolamine + 1,2-Diacyl-sn-glycerol (R13541, EC 2.7.8.48). Catalysed by sphingomyelin synthase / ceramide phosphoethanolamine synthase / phosphatidylethanolamine phospholipase C: SGMS1, SGMS2; ceramide phosphoethanolamine synthase / phosphatidylethanolamine phospholipase C: SAMD8 (100456631).
  Digalactosylceramide => Galactosylceramide. Digalactosylceramide + H2O <=> Galactosylceramide + D-Galactose (R04019, EC 3.2.1.22). Catalysed by alpha-galactosidase: GLA (100444354).
  Sulfatide => Galactosylceramide. Sulfatide + H2O <=> Galactosylceramide + Sulfate (R04856, EC 3.1.6.8). Catalysed by arylsulfatase A: ARSA (100446820).
  Digalactosylceramide => Digalactosylceramide sulfate. 3'-Phosphoadenylyl sulfate + Digalactosylceramide <=> Adenosine 3',5'-bisphosphate + Digalactosylceramide sulfate (R05105, EC 2.8.2.11). Catalysed by galactosylceramide sulfotransferase: GAL3ST1.
  Sphingosine => N-Acylsphingosine. Acyl-CoA + Sphingosine <=> CoA + N-Acylsphingosine (R01496, EC 2.3.1.291, 2.3.1.297, 2.3.1.298, 2.3.1.299). Catalysed by sphingoid base N-stearoyltransferase: CERS1; sphingoid base N-palmitoyltransferase: CERS6, CERS5; very-long-chain ceramide synthase: CERS2, CERS4; very-long-chain ceramide synthase / ultra-long-chain ceramide synthase: CERS3.
  Sphingosine => Psychosine. UDP-alpha-D-galactose + Sphingosine <=> UDP + Psychosine (R01928, EC 2.4.1.47). Catalysed by ceramide galactosyltransferase: UGT8.
  Psychosine => Sphingosine. Psychosine + H2O <=> D-Galactose + Sphingosine (R13179, EC 3.2.1.46). Catalysed by galactosylceramidase: GALC.
  Glucosylceramide => N-Acylsphingosine. Glucosylceramide + H2O <=> D-Glucose + N-Acylsphingosine (R01498, EC 3.2.1.45). Catalysed by glucosylceramidase: GBA1 (100174563), 112128502; non-lysosomal glucosylceramidase: GBA2 (100438148).
  Lactosylceramide => Glucosylceramide. Lactosylceramide + H2O <=> Glucosylceramide + D-Galactose (R03355, EC 3.2.1.23). Catalysed by beta-galactosidase: GLB1 (100173272).
  Lactosylceramide => Lactosylceramide sulfate. 3'-Phosphoadenylyl sulfate + Lactosylceramide <=> Adenosine 3',5'-bisphosphate + Lactosylceramide sulfate (R12960, EC 2.8.2.11). Catalysed by galactosylceramide sulfotransferase: GAL3ST1.
  Lactosylceramide sulfate => Lactosylceramide. Lactosylceramide sulfate + H2O <=> Lactosylceramide + Sulfate (R12961, EC 3.1.6.8). Catalysed by arylsulfatase A: ARSA.
  Lactosylceramide sulfate => Gangliotriaosylceramide-II3 sulfate. UDP-N-acetyl-D-galactosamine + Lactosylceramide sulfate <=> UDP + Gangliotriaosylceramide-II3 sulfate (R12962, EC 2.4.1.92). Catalysed by (N-Acetylneuraminyl)-galactosylglucosylceramide N-acetylgalactosaminyltransferase: B4GALNT1 (100441953).
  Gangliotriaosylceramide-II3 sulfate => Lactosylceramide sulfate. Gangliotriaosylceramide-II3 sulfate + H2O <=> Lactosylceramide sulfate + N-Acetyl-D-galactosamine (R12963, EC 3.2.1.52). Catalysed by hexosaminidase: HEXB (100438599), HEXA (100438794).
  Sphingosine 1-phosphate => Sphingosine. Sphingosine 1-phosphate + H2O <=> Sphingosine + Orthophosphate (R06521, EC 3.1.3.4). Catalysed by phospholipid phosphatase: PLPP2, PLPP1, PLPP3; sphingosine-1-phosphate phosphatase 1: SGPP1; sphingosine-1-phosphate phosphotase 2: SGPP2.
  GM4 => Galactosylceramide. Galactosylceramide + N-Acetylneuraminate <=> GM4 + H2O (R04018, EC 3.2.1.18). Catalysed by sialidase-1: NEU1 (100172668); sialidase-2/3/4: NEU3 (100171663), NEU4 (100434013), NEU2 (100444319).
  Globoside => alpha-D-Galactosyl-(1->4)-beta-D-galactosyl-(1->4)-beta-D-glucosyl-(1<->1)-ceramide. alpha-D-Galactosyl-(1->4)-beta-D-galactosyl-(1->4)-beta-D-glucosyl-(1<->1)-ceramide + N-Acetyl-D-galactosamine <=> Globoside + H2O (R04184, EC 3.2.1.52). Catalysed by hexosaminidase: HEXB, HEXA.
  alpha-D-Galactosyl-(1->4)-beta-D-galactosyl-(1->4)-beta-D-glucosyl-(1<->1)-ceramide => Lactosylceramide. alpha-D-Galactosyl-(1->4)-beta-D-galactosyl-(1->4)-beta-D-glucosyl-(1<->1)-ceramide + H2O <=> D-Galactose + Lactosylceramide (R03618, EC 3.2.1.22). Catalysed by alpha-galactosidase: GLA.
  D-Galactosyl-N-acetyl-D-galactosaminyl-(N-acetylneuraminyl)-D-galactosyl-D-glucosylceramide => N-Acetyl-D-galactosaminyl-(N-acetylneuraminyl)-D-galactosyl-D-glucosylceramide. D-Galactosyl-N-acetyl-D-galactosaminyl-(N-acetylneuraminyl)-D-galactosyl-D-glucosylceramide + H2O <=> N-Acetyl-D-galactosaminyl-(N-acetylneuraminyl)-D-galactosyl-D-glucosylceramide + D-Galactose (R04633, EC 3.2.1.23). Catalysed by beta-galactosidase: GLB1.
  N-Acetyl-D-galactosaminyl-(N-acetylneuraminyl)-D-galactosyl-D-glucosylceramide => GM3. N-Acetyl-D-galactosaminyl-(N-acetylneuraminyl)-D-galactosyl-D-glucosylceramide + H2O <=> GM3 + N-Acetyl-D-galactosamine (R04586, EC 3.2.1.52). Catalysed by hexosaminidase: HEXB, HEXA.
  GM3 => Lactosylceramide. Lactosylceramide + N-Acetylneuraminate <=> GM3 + H2O (R03491, EC 3.2.1.18). Catalysed by sialidase-1: NEU1; sialidase-2/3/4: NEU3, NEU4, NEU2.
  GA1 => GA2. GA1 + H2O <=> GA2 + D-Galactose (R05112, EC 3.2.1.23). Catalysed by beta-galactosidase: GLB1.
  GA2 => Lactosylceramide. GA2 + H2O <=> Lactosylceramide + N-Acetyl-D-galactosamine (R03492, EC 3.2.1.52). Catalysed by hexosaminidase: HEXB, HEXA.
  D-Glucosylsphingosine => Sphingosine. D-Glucosylsphingosine + H2O <=> D-Glucose + Sphingosine (R13178, EC 3.2.1.45). Catalysed by glucosylceramidase: GBA1, 112128502; non-lysosomal glucosylceramidase: GBA2.

[Other genes on the map]
  PSAP (100174080): prosaposin isoform 2 [K12382]
  PSAPL1 (100939793): proactivator polypeptide-like 1 [K12382]
  GM2A (100441787): ganglioside GM2 activator isoform X1 [K12383]
  100442697: LOW QUALITY PROTEIN: ganglioside GM2 activator-like [K12383]

This pathway is Sphingolipid metabolism - Pongo abelii (Sumatran orangutan).
KEGG pathway pon00600
Class: Metabolism > Lipid metabolism

[Modules complete in this genome]
  Lactosylceramide biosynthesis (M00066)
  Sphingosine biosynthesis (M00099)
  Sphingosine degradation (M00100)
  Sulfoglycolipids biosynthesis, ceramide/1-alkyl-2-acylglycerol => sulfatide/seminolipid (M00067)
  Ceramide biosynthesis (M00094)
